Organism: Cannabis sativa
Source: PlantRegMap (part 3 of 3)
Method: promoter scan with the factor's binding motif, no further support

Genes with the motif in their promoter, continued:
PK17816.1, PK17819.1, PK17819.1_2, PK17821.1, PK17825.2, PK17840.1, PK17846.1_4, PK17848.3, PK17878.1, PK17884.1, PK17904.1, PK17948.1, PK17948.1_2, PK17954.1, PK17954.1_3, PK17959.1, PK17959.1_2, PK17963.1, PK17966.1, PK17973.1_2, PK17973.1_3, PK17992.1_3, PK18009.1, PK18021.1, PK18021.1_2,
PK18042.1_2, PK18047.1, PK18048.1, PK18060.1, PK18075.1, PK18088.1_3, PK18091.1, PK18100.1_4, PK18110.1, PK18116.1, PK18125.1_2, PK18130.2, PK18133.1, PK18135.1, PK18140.1, PK18140.1_2, PK18140.2, PK18142.1, PK18142.1_2, PK18150.1, PK18162.1, PK18162.1_2, PK18165.1, PK18184.1, PK18188.1,
PK18188.1_2, PK18189.1, PK18191.1, PK18195.1_2, PK18208.1_2, PK18208.1_4, PK18208.3, PK18215.1_2, PK18215.1_3, PK18218.1, PK18218.1_3, PK18221.1, PK18223.1, PK18232.1, PK18242.1_3, PK18246.1, PK18253.1, PK18253.2, PK18254.1, PK18254.1_2, PK18256.1, PK18263.1, PK18266.1, PK18266.1_2, PK18273.1,
PK18281.1, PK18292.1_3, PK18294.1, PK18306.1, PK18318.1_4, PK18324.1, PK18371.1, PK18375.1, PK18375.1_2, PK18377.1_2, PK18377.1_3, PK18379.2, PK18379.2_3, PK18406.1_2, PK18406.2, PK18410.1_2, PK18413.1, PK18415.1_2, PK18415.1_3, PK18417.1, PK18419.2, PK18422.2, PK18424.1_2, PK18424.2, PK18424.4_2,
PK18432.1, PK18444.1, PK18444.2, PK18444.3, PK18444.4, PK18445.1, PK18462.1, PK18462.1_2, PK18474.1, PK18484.4_2, PK18503.1, PK18507.1, PK18509.1_3, PK18510.2, PK18536.1, PK18536.1_2, PK18538.1_2, PK18544.1, PK18558.1, PK18558.1_6, PK18562.1, PK18570.1, PK18572.1, PK18572.1_3, PK18577.1,
PK18579.1_2, PK18595.1, PK18595.1_2, PK18600.1, PK18600.1_2, PK18601.1, PK18610.1, PK18611.1, PK18611.2, PK18614.1, PK18631.1, PK18640.2, PK18653.1, PK18657.1, PK18659.1, PK18659.1_2, PK18665.1, PK18665.1_2, PK18667.1, PK18672.1, PK18672.2, PK18678.1, PK18680.2, PK18682.1, PK18682.1_2,
PK18691.1, PK18700.1, PK18703.1, PK18711.1_6, PK18723.1, PK18743.1, PK18746.1_2, PK18749.1, PK18765.1, PK18774.2, PK18780.1_2, PK18787.1, PK18807.1, PK18810.1, PK18836.1_2, PK18848.1, PK18858.1_2, PK18858.1_3, PK18860.1_14, PK18860.1_20, PK18873.1_3, PK18881.1_2, PK18884.2, PK18889.1_3, PK18889.1_4,
PK18897.2_2, PK18911.2, PK18943.1_2, PK18969.1, PK18977.1, PK18984.1, PK18994.1, PK18994.2_2, PK18996.1, PK18997.1, PK18997.2, PK18998.1, PK18999.1, PK18999.2, PK19002.1, PK19002.1_2, PK19005.1, PK19005.1_2, PK19007.1, PK19019.1, PK19022.1, PK19022.1_2, PK19026.1, PK19026.1_2, PK19026.2,
PK19026.2_2, PK19027.1, PK19034.1_4, PK19060.1, PK19070.1_2, PK19078.1, PK19089.2, PK19095.1_3, PK19095.1_4, PK19113.1_2, PK19119.1, PK19125.1_3, PK19130.3, PK19153.1, PK19173.3_31, PK19173.3_47, PK19173.3_50, PK19173.3_62, PK19176.1, PK19178.1, PK19178.1_2, PK19179.1_3, PK19200.1_2, PK19202.1, PK19216.1_2,
PK19224.1, PK19239.1, PK19255.1, PK19257.1, PK19257.1_2, PK19267.1, PK19267.1_2, PK19271.1_2, PK19278.1, PK19296.1, PK19300.1, PK19306.1_2, PK19306.1_3, PK19310.1, PK19330.1, PK19334.1, PK19335.1, PK19337.1, PK19378.1_2, PK19397.1_2, PK19397.1_3, PK19400.1, PK19414.1, PK19414.1_4, PK19419.1_2,
PK19419.1_4, PK19419.2_2, PK19419.2_4, PK19437.1, PK19439.2, PK19439.2_2, PK19449.1_5, PK19452.1, PK19461.1, PK19466.3, PK19476.1, PK19476.1_2, PK19476.1_3, PK19478.1, PK19478.1_4, PK19478.1_5, PK19487.1_2, PK19504.1, PK19504.1_2, PK19519.1, PK19521.1, PK19521.1_3, PK19527.1, PK19527.1_2, PK19527.3,
PK19539.1, PK19545.1_2, PK19551.1, PK19551.1_2, PK19561.1, PK19562.1, PK19586.1_3, PK19588.1, PK19588.1_2, PK19593.1_2, PK19601.1_2, PK19607.1, PK19656.1, PK19662.2, PK19680.1, PK19680.1_2, PK19686.1_2, PK19686.1_3, PK19687.2, PK19697.1, PK19714.2, PK19720.1, PK19724.1, PK19724.1_2, PK19726.1,
PK19727.1_3, PK19727.1_4, PK19730.1, PK19730.1_2, PK19733.1, PK19739.1, PK19743.1, PK19744.1, PK19759.1, PK19771.1, PK19792.1, PK19792.1_2, PK19794.1, PK19804.1_3, PK19805.1, PK19809.1_2, PK19821.1_5, PK19841.1, PK19841.1_2, PK19846.1, PK19848.1, PK19859.1_2, PK19859.1_3, PK19860.1, PK19861.1,
PK19864.1_2, PK19891.1_2, PK19891.1_5, PK19900.1, PK19943.1, PK19956.1_2, PK19957.1, PK19958.1_3, PK19963.1, PK19970.2, PK19970.2_2, PK19972.1, PK19992.2_3, PK19999.1, PK20010.1, PK20015.2, PK20019.1, PK20021.1, PK20024.1, PK20025.1, PK20025.1_2, PK20027.1, PK20030.1_2, PK20034.1, PK20037.1_3,
PK20038.1, PK20040.1_3, PK20041.1_2, PK20063.1, PK20063.2, PK20064.1, PK20071.1, PK20071.1_2, PK20078.1, PK20087.1, PK20089.1_2, PK20109.1, PK20109.1_3, PK20117.1, PK20130.1, PK20141.1, PK20165.1_2, PK20168.1, PK20168.1_3, PK20172.1_3, PK20173.1_2, PK20173.3_2, PK20173.4_2, PK20201.1, PK20212.1,
PK20212.1_2, PK20214.1, PK20220.1_2, PK20228.1, PK20238.1, PK20241.1, PK20244.1, PK20251.1, PK20259.1, PK20278.1, PK20279.1, PK20279.1_2, PK20283.1_2, PK20307.1, PK20307.1_2, PK20307.1_3, PK20314.1, PK20325.1, PK20325.1_2, PK20326.1, PK20326.1_2, PK20329.1, PK20331.1, PK20337.1_3, PK20339.1,
PK20339.1_2, PK20342.1_2, PK20342.1_4, PK20342.1_5, PK20359.1, PK20370.1, PK20377.1, PK20383.1, PK20389.1_2, PK20389.1_3, PK20392.1_2, PK20395.1, PK20395.1_2, PK20412.1, PK20417.2_4, PK20417.3, PK20421.1, PK20426.1, PK20436.1, PK20442.1, PK20443.1, PK20449.1_2, PK20452.1, PK20468.1_2, PK20483.1_2,
PK20489.1_3, PK20492.1, PK20492.1_2, PK20510.1_2, PK20512.1, PK20536.1, PK20536.1_2, PK20536.1_3, PK20543.2, PK20545.1, PK20550.1, PK20552.2, PK20560.1, PK20560.2, PK20568.1, PK20569.1_2, PK20579.1, PK20582.1, PK20582.1_2, PK20582.1_3, PK20584.1, PK20587.1_6, PK20590.1, PK20591.1, PK20597.1_2,
PK20597.1_4, PK20597.1_6, PK20621.1, PK20629.1_6, PK20629.2_3, PK20635.1, PK20635.1_2, PK20642.1, PK20642.2, PK20642.2_2, PK20656.1_2, PK20656.1_3, PK20658.2, PK20660.1, PK20663.1_3, PK20668.1, PK20670.2, PK20697.1, PK20697.1_2, PK20704.1, PK20708.1, PK20716.1, PK20718.1, PK20720.4, PK20721.2,
PK20724.1, PK20724.1_2, PK20736.1, PK20746.1, PK20751.1, PK20757.1, PK20759.1, PK20759.1_2, PK20761.1, PK20802.1, PK20810.1, PK20814.1_2, PK20814.1_3, PK20814.1_5, PK20841.1_3, PK20881.1_2, PK20881.2, PK20881.2_2, PK20887.1, PK20887.1_3, PK20893.1, PK20893.1_2, PK20893.1_3, PK20894.1, PK20894.1_2,
PK20900.1, PK20900.1_2, PK20900.1_3, PK20905.1_2, PK20909.1, PK20924.1, PK20928.1, PK20933.1, PK20933.1_2, PK20938.1, PK20948.1, PK20948.1_2, PK20948.1_6, PK20952.1, PK20963.1, PK20963.1_2, PK20963.1_3, PK20969.1, PK20974.1, PK20987.1, PK21000.1, PK21001.1_2, PK21014.1, PK21016.1, PK21034.1,
PK21054.1, PK21065.1_2, PK21085.1, PK21085.2, PK21093.1, PK21100.1, PK21105.1, PK21105.2, PK21107.1_2, PK21110.1, PK21110.1_2, PK21124.1, PK21129.1_3, PK21132.1_4, PK21132.2_3, PK21134.2, PK21138.1_2, PK21140.1, PK21142.1, PK21144.1, PK21151.1, PK21151.1_3, PK21151.1_4, PK21153.1, PK21153.1_2,
PK21162.1, PK21162.1_2, PK21170.2, PK21170.2_2, PK21180.1, PK21180.1_2, PK21180.1_3, PK21200.1, PK21200.1_2, PK21200.2, PK21200.2_2, PK21204.1, PK21222.1, PK21227.1_3, PK21242.1, PK21243.1, PK21243.1_3, PK21253.1, PK21257.1_3, PK21270.1, PK21288.1, PK21289.1, PK21291.1, PK21291.1_2, PK21296.2,
PK21296.2_4, PK21313.1, PK21313.1_2, PK21313.1_3, PK21316.1_2, PK21323.1_6, PK21327.1, PK21327.1_3, PK21328.2, PK21329.1, PK21334.1, PK21340.1, PK21345.1, PK21345.1_3, PK21346.2, PK21353.2_2, PK21353.2_3, PK21363.1, PK21370.1, PK21370.1_2, PK21373.1_3, PK21376.1, PK21377.1_5, PK21420.1, PK21420.4,
PK21425.1, PK21445.1, PK21456.3, PK21456.4, PK21461.1, PK21468.1, PK21468.1_2, PK21473.2, PK21474.2, PK21484.1, PK21484.1_2, PK21494.1, PK21511.1, PK21531.2_4, PK21534.1_2, PK21534.1_3, PK21538.1_2, PK21558.1_3, PK21560.2, PK21560.2_2, PK21560.3, PK21567.1_3, PK21568.1, PK21570.1_2, PK21570.2,
PK21570.3, PK21570.3_2, PK21587.1, PK21590.1, PK21590.1_2, PK21591.1, PK21591.1_4, PK21614.1, PK21644.2, PK21645.1, PK21645.1_2, PK21662.1, PK21664.1, PK21668.1, PK21668.1_2, PK21676.1, PK21681.1, PK21681.1_2, PK21681.1_3, PK21684.1, PK21684.1_2, PK21684.1_3, PK21691.1_4, PK21707.1, PK21719.1,
PK21719.1_2, PK21723.1_2, PK21729.1, PK21733.1, PK21738.1, PK21744.1, PK21744.1_2, PK21761.1, PK21773.1_2, PK21781.1_3, PK21781.1_4, PK21788.1_2, PK21788.1_5, PK21788.1_7, PK21789.1, PK21800.1, PK21800.1_2, PK21818.1_3, PK21822.1, PK21822.1_2, PK21825.1_4, PK21827.1, PK21865.1_2, PK21870.1, PK21874.1,
PK21878.1, PK21878.1_2, PK21885.1, PK21885.1_2, PK21885.1_3, PK21893.1_2, PK21893.2_2, PK21897.1_2, PK21908.1, PK21925.1, PK21971.1_4, PK21982.3, PK22006.1, PK22008.1_2, PK22017.1, PK22022.1_2, PK22024.1, PK22040.1, PK22040.1_3, PK22046.1, PK22073.1, PK22082.1, PK22088.1_8, PK22088.2_16, PK22095.1,
PK22099.1_2, PK22102.1, PK22114.1_5, PK22114.1_6, PK22116.1, PK22121.1_4, PK22123.1, PK22134.1, PK22139.1, PK22149.1, PK22156.1, PK22162.1, PK22168.1, PK22178.1_2, PK22178.1_3, PK22196.1_3, PK22198.1, PK22200.1, PK22210.1, PK22230.1, PK22243.1_2, PK22249.1, PK22251.1, PK22255.2, PK22260.1_3,
PK22260.1_4, PK22269.1, PK22277.1_2, PK22282.1, PK22282.1_2, PK22287.1, PK22289.2, PK22294.1, PK22306.1_3, PK22307.1, PK22307.1_2, PK22307.1_3, PK22310.1, PK22317.1, PK22323.1, PK22342.1, PK22365.1, PK22368.1, PK22368.1_2, PK22377.1, PK22382.1, PK22383.1_2, PK22383.1_3, PK22386.1_2, PK22389.1_5,
PK22392.1, PK22400.1_2, PK22411.1_2, PK22423.1_2, PK22423.1_3, PK22445.1, PK22445.1_2, PK22452.1_2, PK22458.1_2, PK22458.1_3, PK22458.2_2, PK22458.2_3, PK22468.1_2, PK22468.1_3, PK22472.1, PK22475.1, PK22475.2, PK22493.1_2, PK22510.1, PK22510.2, PK22514.1, PK22521.1, PK22521.2, PK22525.1_3, PK22529.2,
PK22529.3, PK22531.1_3, PK22533.1_4, PK22545.1_2, PK22546.1, PK22556.1_3, PK22556.1_4, PK22588.1, PK22601.1, PK22602.1, PK22617.1_2, PK22621.2, PK22625.1, PK22628.1, PK22641.1_2, PK22649.1, PK22659.1, PK22659.1_2, PK22680.2_2, PK22689.1, PK22692.1_2, PK22699.1, PK22709.1, PK22709.1_2, PK22709.1_4,
PK22718.1_2, PK22729.1, PK22729.2, PK22730.1_4, PK22731.1, PK22733.1, PK22739.1, PK22739.1_2, PK22751.1_4, PK22753.1, PK22753.1_2, PK22761.1_2, PK22762.1, PK22762.1_2, PK22773.1_2, PK22780.1, PK22782.1_2, PK22782.1_3, PK22784.1, PK22784.1_2, PK22802.1, PK22802.1_2, PK22809.1, PK22814.1, PK22832.1,
PK22832.1_2, PK22837.1_2, PK22839.1_2, PK22839.1_3, PK22854.1_2, PK22856.1, PK22870.1_3, PK22870.1_4, PK22877.1_2, PK22877.1_3, PK22881.1, PK22884.1_3, PK22889.1_2, PK22891.1, PK22894.1, PK22894.1_3, PK22897.1_2, PK22897.1_3, PK22913.3, PK22921.1, PK22928.1_2, PK22981.1, PK22985.1, PK22998.1, PK22998.1_2,
PK23002.1, PK23003.2_2, PK23013.1, PK23016.1, PK23016.1_2, PK23059.1, PK23067.1_2, PK23068.1_2, PK23070.1, PK23070.1_2, PK23086.1, PK23101.1, PK23114.1, PK23140.1_2, PK23144.1, PK23160.1, PK23167.1, PK23183.1, PK23185.1, PK23185.1_2, PK23190.1_2, PK23191.1_2, PK23196.1, PK23200.1_3, PK23202.1,
PK23208.1, PK23214.1, PK23245.1, PK23267.1_2, PK23292.1, PK23292.1_2, PK23293.1, PK23299.1_32, PK23299.1_34, PK23299.1_36, PK23304.2_2, PK23304.3_2, PK23307.1, PK23322.1_2, PK23348.1, PK23348.1_2, PK23348.1_3, PK23356.1, PK23383.2_2, PK23389.1, PK23392.1, PK23392.1_2, PK23409.1_2, PK23427.1, PK23428.1,
PK23428.1_2, PK23445.1_2, PK23456.1_6, PK23461.1, PK23461.1_2, PK23472.1_4, PK23493.1, PK23493.1_10, PK23493.1_11, PK23493.1_2, PK23493.1_3, PK23493.1_4, PK23493.1_7, PK23493.1_8, PK23503.1, PK23508.1, PK23522.2, PK23524.3, PK23530.1, PK23531.1, PK23531.1_2, PK23544.1, PK23550.1_2, PK23551.1_2, PK23554.1_2,
PK23554.1_3, PK23555.1_2, PK23555.1_3, PK23555.1_4, PK23562.1, PK23565.2, PK23565.2_2, PK23572.1, PK23572.1_2, PK23587.1, PK23589.1, PK23591.1, PK23595.1_3, PK23602.1_2, PK23616.1, PK23631.1, PK23641.1, PK23657.1, PK23668.1, PK23680.1, PK23713.1, PK23713.1_2, PK23718.2, PK23721.1, PK23721.1_2,
PK23724.1, PK23747.1, PK23747.1_2, PK23777.2, PK23790.1, PK23791.1, PK23804.1_4, PK23844.1, PK23844.1_2, PK23855.1, PK23860.1, PK23861.1_3, PK23863.1_2, PK23889.1, PK23896.1_2, PK23899.1, PK23899.2, PK23902.1_5, PK23902.2_5, PK23913.1, PK23913.1_2, PK23921.1_2, PK23924.1, PK23926.1, PK23928.1,
PK23928.1_2, PK23931.1, PK23931.1_2, PK23953.1, PK23959.1_2, PK23963.10, PK23970.1, PK23978.2, PK23982.2_4, PK23995.2, PK23995.2_2, PK23999.1, PK23999.1_2, PK24000.1_3, PK24019.1_2, PK24021.1, PK24022.1, PK24022.1_2, PK24022.1_3, PK24037.1, PK24042.1, PK24042.2, PK24053.1, PK24056.1, PK24066.1,
PK24071.1_2, PK24071.1_3, PK24073.3, PK24073.3_2, PK24073.3_3, PK24096.1, PK24134.3_2, PK24141.1, PK24142.1, PK24149.1, PK24155.1, PK24174.1_2, PK24175.1, PK24196.1, PK24210.1_4, PK24218.1, PK24262.1, PK24262.1_2, PK24275.1, PK24275.1_2, PK24276.1, PK24284.1, PK24296.1_2, PK24296.1_3, PK24312.1,
PK24320.1, PK24356.1, PK24356.1_2, PK24356.1_3, PK24359.1, PK24368.3, PK24376.1, PK24377.1, PK24377.1_2, PK24378.1, PK24381.1, PK24381.1_2, PK24383.1, PK24386.2_2, PK24390.1, PK24398.1, PK24416.1_2, PK24421.1, PK24430.1, PK24437.1_2, PK24437.1_3, PK24471.1, PK24471.1_2, PK24476.1, PK24481.1,
PK24481.1_2, PK24482.1_2, PK24484.1_2, PK24491.1, PK24495.1_2, PK24495.2, PK24499.1, PK24502.1, PK24502.1_2, PK24508.1_2, PK24508.1_3, PK24511.1_4, PK24513.1, PK24513.1_3, PK24524.1, PK24524.1_2, PK24526.1, PK24541.1_2, PK24541.1_3, PK24542.1, PK24545.1, PK24550.1_2, PK24550.1_3, PK24554.1, PK24555.1,
PK24558.1, PK24561.1_2, PK24561.1_3, PK24569.1, PK24571.2, PK24587.1, PK24590.1, PK24594.1, PK24600.1, PK24600.1_2, PK24605.1_17, PK24617.1, PK24617.1_2, PK24625.1_2, PK24628.1_2, PK24629.2, PK24629.2_2, PK24658.1, PK24660.1, PK24660.1_2, PK24663.1, PK24663.1_2, PK24663.2, PK24663.2_2, PK24671.1,
PK24671.1_2, PK24674.1_3, PK24674.1_4, PK24676.1, PK24688.1, PK24691.1_2, PK24698.1_2, PK24698.1_3, PK24730.1, PK24732.1, PK24732.1_2, PK24734.1, PK24737.1, PK24745.1, PK24746.1_2, PK24746.1_3, PK24746.1_4, PK24752.1, PK24756.1, PK24762.1, PK24762.1_2, PK24770.1, PK24774.1, PK24781.1_3, PK24784.1,
PK24792.1, PK24794.1_4, PK24794.1_5, PK24796.1, PK24802.1, PK24802.1_2, PK24804.1_2, PK24804.1_3, PK24822.1, PK24829.1, PK24830.1, PK24832.1, PK24833.1_2, PK24836.1_5, PK24859.1, PK24859.1_2, PK24861.2, PK24864.1, PK24864.1_2, PK24877.1, PK24896.1_2, PK24898.1, PK24909.1, PK24913.1_2, PK24913.1_3,
PK24920.1, PK24921.1_2, PK24921.1_3, PK24933.1, PK24933.1_2, PK24940.1, PK24950.1, PK24954.1, PK24954.1_2, PK24964.1, PK24968.1_3, PK24968.1_4, PK24974.1_2, PK24979.1_3, PK24979.1_4, PK24982.1, PK25013.1, PK25030.1, PK25030.2, PK25034.1, PK25034.1_3, PK25042.1, PK25042.1_2, PK25059.1, PK25064.1,
PK25064.1_2, PK25092.1, PK25099.1, PK25118.1, PK25127.1, PK25127.1_2, PK25129.1_2, PK25130.1, PK25130.2, PK25144.1, PK25144.1_2, PK25149.1_3, PK25149.1_4, PK25154.1, PK25159.1, PK25169.1, PK25169.1_2, PK25169.1_3, PK25171.1_2, PK25171.1_5, PK25182.1_2, PK25182.1_3, PK25182.2, PK25198.1, PK25215.1,
PK25218.1, PK25218.1_2, PK25240.1, PK25246.1, PK25246.1_2, PK25248.1_2, PK25254.1, PK25262.1, PK25267.1, PK25273.1_2, PK25273.1_3, PK25278.1_2, PK25282.2, PK25296.1, PK25296.1_2, PK25296.2, PK25296.2_2, PK25301.1, PK25301.1_2, PK25310.2_3, PK25332.1_2, PK25337.1_3, PK25337.1_4, PK25346.1_2, PK25354.1,
PK25354.1_2, PK25363.1_5, PK25366.1, PK25374.1_3, PK25377.1, PK25380.1, PK25386.1, PK25386.1_2, PK25389.1_3, PK25394.1_4, PK25394.1_5, PK25419.1, PK25433.1, PK25433.1_2, PK25436.1, PK25455.1_3, PK25460.1, PK25462.1, PK25462.1_2, PK25463.1, PK25468.1, PK25481.2_2, PK25494.1, PK25494.1_2, PK25494.1_3,
PK25494.1_4, PK25501.1_2, PK25501.1_4, PK25510.2, PK25512.1, PK25512.1_2, PK25517.1, PK25517.1_2, PK25531.1, PK25542.1, PK25546.1, PK25546.1_2, PK25554.1, PK25564.1_2, PK25569.1, PK25571.1_2, PK25573.1, PK25577.1, PK25577.1_2, PK25581.1_2, PK25588.1, PK25591.1, PK25595.1_2, PK25595.1_3, PK25596.1,
PK25618.1, PK25618.1_2, PK25630.1, PK25635.1, PK25635.1_2, PK25646.1, PK25646.1_2, PK25653.2, PK25675.1, PK25679.1, PK25682.1_2, PK25682.1_3, PK25710.1, PK25713.1, PK25715.1, PK25715.1_2, PK25728.1, PK25735.1, PK25737.1, PK25745.1, PK25758.1_2, PK25773.1, PK25779.1, PK25790.1, PK25792.1_2,
PK25803.1_2, PK25803.1_3, PK25804.1, PK25804.1_2, PK25804.2, PK25808.1_2, PK25811.1, PK25828.1_3, PK25832.1_3, PK25834.1_14, PK25834.1_48, PK25837.1, PK25862.1_2, PK25871.1, PK25885.1, PK25888.1, PK25892.1_4, PK25901.1, PK25901.1_2, PK25928.1, PK25928.1_2, PK25946.1, PK25953.1, PK25961.1, PK25968.1,
PK25968.1_2, PK25971.1_4, PK25980.1, PK25980.1_3, PK25999.1, PK26006.1_2, PK26021.1_2, PK26026.1, PK26031.1, PK26053.1, PK26053.1_2, PK26057.1, PK26065.1, PK26066.1, PK26066.1_2, PK26073.1, PK26073.1_2, PK26075.1, PK26084.1, PK26084.1_2, PK26089.1, PK26090.1, PK26090.1_2, PK26095.1, PK26112.1_2,
PK26114.1, PK26114.1_2, PK26116.1, PK26121.1, PK26121.1_2, PK26146.1, PK26151.1, PK26163.1, PK26171.1, PK26171.2, PK26171.2_2, PK26178.1, PK26178.1_2, PK26178.1_3, PK26183.1, PK26190.2, PK26193.1, PK26195.1, PK26198.1, PK26206.2, PK26236.1, PK26271.1, PK26271.1_2, PK26275.1_3, PK26283.1,
PK26286.1, PK26297.1, PK26297.1_2, PK26306.1, PK26315.1, PK26322.1, PK26322.1_2, PK26323.1, PK26335.1, PK26337.1, PK26337.1_3, PK26338.4, PK26344.1, PK26347.1, PK26365.1, PK26402.1_5, PK26410.1_2, PK26423.1, PK26423.1_2, PK26437.1, PK26437.1_2, PK26437.1_3, PK26441.1, PK26442.1, PK26448.1,
PK26457.1, PK26458.1_3, PK26458.1_4, PK26460.1, PK26477.1, PK26497.1_2, PK26500.1, PK26507.1, PK26507.1_2, PK26511.1_2, PK26516.1, PK26527.1, PK26530.1, PK26530.1_2, PK26543.1, PK26543.1_3, PK26553.1, PK26555.1, PK26555.1_3, PK26575.1_2, PK26581.1, PK26581.1_2, PK26589.1, PK26596.1, PK26618.1_3,
PK26625.1, PK26633.1, PK26637.1, PK26637.1_2, PK26637.1_3, PK26637.2_2, PK26637.2_3, PK26650.1, PK26655.1, PK26660.1, PK26661.1, PK26661.1_2, PK26667.1, PK26669.1, PK26679.1, PK26688.1, PK26688.1_2, PK26689.1_3, PK26695.1, PK26706.1, PK26721.1, PK26746.1, PK26747.1, PK26751.1, PK26754.1_2,
PK26756.1_2, PK26756.1_3, PK26769.1, PK26796.1_3, PK26797.1, PK26801.1, PK26807.1, PK26811.1, PK26811.1_2, PK26817.1, PK26827.1_2, PK26836.1_2, PK26838.1, PK26838.1_2, PK26839.1, PK26841.1_2, PK26843.1, PK26849.1, PK26873.1_5, PK26875.1, PK26875.1_2, PK26898.1, PK26910.1, PK26913.1, PK26913.1_2,
PK26913.1_3, PK26925.1, PK26926.1_3, PK26934.1_2, PK26934.1_3, PK26979.1, PK26979.1_2, PK26996.1, PK26996.1_3, PK26997.1, PK27000.1, PK27005.1_4, PK27008.1_4, PK27008.1_5, PK27010.1, PK27010.1_2, PK27043.1, PK27070.1_117, PK27070.1_180, PK27070.1_194, PK27070.1_209, PK27070.1_263, PK27070.1_286, PK27070.1_293, PK27070.1_305,
PK27070.1_341, PK27070.1_350, PK27070.1_359, PK27070.1_378, PK27070.1_505, PK27070.1_524, PK27070.1_526, PK27070.1_561, PK27070.1_576, PK27070.1_59, PK27070.1_609, PK27070.1_611, PK27070.1_612, PK27070.1_621, PK27070.1_637, PK27070.1_71, PK27070.1_90, PK27070.1_92, PK27070.1_97, PK27080.1, PK27081.1_2, PK27081.1_3, PK27093.1_2, PK27099.1_3, PK27100.1_2,
PK27106.1_15, PK27106.1_9, PK27108.1_3, PK27113.1, PK27113.1_2, PK27129.1, PK27137.1, PK27150.1_2, PK27151.1_2, PK27153.1, PK27157.1_3, PK27160.1, PK27173.1, PK27197.1, PK27199.1, PK27233.1, PK27235.1, PK27235.1_2, PK27239.1_2, PK27242.1, PK27263.1, PK27263.1_2, PK27263.1_3, PK27264.1, PK27268.1,
PK27271.1_2, PK27271.1_4, PK27286.1, PK27286.1_2, PK27288.1, PK27288.1_2, PK27289.1, PK27289.2, PK27296.1, PK27299.1_3, PK27303.1_3, PK27308.1, PK27314.1, PK27319.2, PK27320.1, PK27324.1, PK27324.1_2, PK27327.1, PK27327.1_2, PK27331.1, PK27338.1, PK27376.1, PK27383.1, PK27383.1_2, PK27407.1,
PK27424.1, PK27424.1_2, PK27428.1, PK27433.1, PK27443.1_2, PK27448.1, PK27456.1, PK27462.1, PK27471.1, PK27491.1_2, PK27516.1, PK27522.1, PK27522.1_2, PK27547.1_2, PK27561.1_3, PK27577.1, PK27583.1, PK27595.1, PK27595.1_2, PK27605.1, PK27607.1_2, PK27610.1, PK27616.1, PK27616.1_2, PK27623.1,
PK27646.1, PK27660.1, PK27660.1_2, PK27662.1, PK27662.1_2, PK27662.2, PK27662.2_2, PK27686.1, PK27690.1, PK27696.1, PK27700.1, PK27707.1_2, PK27750.1_2, PK27750.1_3, PK27750.1_4, PK27751.1, PK27757.1, PK27757.1_2, PK27763.1, PK27763.1_2, PK27768.1, PK27768.1_2, PK27783.1, PK27785.1, PK27792.1,
PK27792.1_2, PK27798.1, PK27798.1_2, PK27802.1, PK27803.1, PK27804.1_2, PK27809.1_2, PK27809.1_3, PK27826.1, PK27826.1_2, PK27832.1, PK27833.1, PK27842.1_3, PK27857.1_2, PK27857.1_3, PK27858.1, PK27861.1, PK27871.1, PK27873.1, PK27880.1, PK27881.1, PK27882.1, PK27893.1, PK27893.1_2, PK27894.1,
PK27909.1, PK27920.1, PK27921.1, PK27923.1, PK27928.1, PK27928.1_2, PK27936.1_2, PK27943.1_2, PK27943.1_3, PK27948.1, PK27986.1, PK27986.1_2, PK27986.1_3, PK28007.1_2, PK28024.1, PK28027.1, PK28027.1_2, PK28029.1, PK28034.1, PK28057.1_2, PK28072.1_2, PK28079.1, PK28101.1, PK28148.1, PK28148.1_2,
PK28179.1, PK28186.1, PK28186.1_2, PK28193.1_2, PK28204.1_2, PK28205.2, PK28208.2_4, PK28214.1, PK28227.1_2, PK28227.2, PK28227.2_2, PK28228.1_3, PK28229.1, PK28229.1_2, PK28259.1_2, PK28260.1_2, PK28271.1, PK28294.1, PK28296.1, PK28304.1, PK28309.1, PK28315.1, PK28316.1, PK28320.1, PK28333.1,
PK28333.1_2, PK28336.1_2, PK28339.1, PK28340.1, PK28365.1, PK28368.1, PK28374.1, PK28379.1, PK28387.1, PK28391.1, PK28391.1_2, PK28395.1, PK28395.1_2, PK28399.1, PK28406.1, PK28418.1_2, PK28418.1_8, PK28418.1_82, PK28426.1, PK28426.1_4, PK28429.1_2, PK28439.1, PK28447.1_4, PK28465.1, PK28467.1,
PK28477.1, PK28477.1_2, PK28481.1, PK28486.1, PK28486.1_2, PK28496.1, PK28502.1_3, PK28519.1, PK28528.1, PK28536.1, PK28546.1, PK28550.1, PK28550.1_2, PK28566.1, PK28630.1, PK28630.1_2, PK28630.1_3, PK28630.1_4, PK28630.1_5, PK28676.1, PK28680.1_2, PK28707.1, PK28709.1, PK28709.1_2, PK28713.1_4,
PK28739.1, PK28741.1, PK28743.1, PK28748.1, PK28748.1_2, PK28755.1_3, PK28755.1_4, PK28767.1, PK28775.1_2, PK28775.1_3, PK28779.1_2, PK28797.1, PK28805.1, PK28809.1, PK28812.1, PK28815.1, PK28824.1, PK28830.1, PK28830.1_2, PK28834.1, PK28837.1, PK28863.1, PK28864.1, PK28889.1, PK28913.1,
PK28920.1, PK28920.1_2, PK28920.1_3, PK28921.1, PK28927.1_3, PK28931.1, PK28931.1_2, PK28935.1, PK28940.1, PK28949.1, PK28949.1_2, PK28968.1, PK28968.1_2, PK28976.1, PK28976.1_2, PK28989.1, PK28989.1_4, PK29003.1_2, PK29005.1, PK29010.1, PK29011.1, PK29015.1, PK29017.1, PK29027.1, PK29041.1,
PK29051.1, PK29064.1_5, PK29074.1, PK29103.1, PK29106.1_5, PK29113.1, PK29119.1_2, PK29139.1, PK29151.1_2, PK29153.2, PK29166.1_3, PK29168.1_2, PK29168.1_3, PK29185.1, PK29196.1, PK29199.1, PK29202.1, PK29204.1, PK29204.1_3, PK29204.1_4, PK29205.1, PK29207.1, PK29217.1, PK29217.1_2, PK29234.1,
PK29234.1_2, PK29240.1_2, PK29243.1, PK29256.1, PK29257.1, PK29271.1, PK29272.1, PK29272.1_3, PK29275.1, PK29275.1_2, PK29283.1_2, PK29286.1, PK29288.1, PK29295.1, PK29302.1_3, PK29306.1, PK29306.1_2, PK29310.1, PK29310.1_2, PK29314.1, PK29332.1, PK29336.1, PK29380.1, PK29386.1, PK29407.1,
PK29416.1, PK29418.1, PK29419.1, PK29419.1_2, PK29420.1, PK29420.1_2, PK29423.1_2, PK29427.1_2, PK29427.1_3, PK29441.1, PK29448.1_2, PK29448.1_4, PK29459.1_2, PK29467.1_2, PK29467.1_3, PK29474.1, PK29499.1, PK29499.1_2, PK29503.1, PK29518.2, PK29518.7, PK29528.1, PK29534.1, PK29536.1, PK29544.1,
PK29544.1_2, PK29547.1, PK29548.1, PK29553.1, PK29557.1, PK29567.1_6, PK29585.1_2, PK29585.1_3, PK29585.1_4, PK29587.1, PK29592.1, PK29602.1, PK29603.1, PK29632.1, PK29634.1, PK29640.1, PK29640.1_2, PK29646.1, PK29646.1_2, PK29648.1_2, PK29648.1_3, PK29662.1, PK29664.1_2, PK29666.1, PK29667.1,
PK29679.1, PK29679.1_2, PK29684.1, PK29688.1, PK29688.1_2, PK29696.1, PK29699.1, PK29710.1_2, PK29712.1, PK29733.1_2, PK29748.1, PK29748.1_2, PK29748.1_3, PK29751.1_5, PK29765.1_2, PK29770.1_2, PK29770.1_3, PK29780.1_2, PK29785.1, PK29794.1_4, PK29798.1_3, PK29811.1, PK29811.1_2, PK29811.1_3, PK29812.1,
PK29814.1, PK29814.1_2, PK29815.1, PK29833.1_2, PK29833.1_3, PK29844.1, PK29848.1, PK29849.1, PK29849.1_2, PK29861.1_3, PK29875.1, PK29875.1_2

Regulon: PK28394.1 targets
